Lipoprotein biosynthesis (signal peptide cleavage) in Rufibacter ruber

Class: Protein modification. Proteins placed by automatic annotation (unreviewed entries).

Other members. Genes: lspA (FHS90_000657, A0A839GK38)
